Cell cycle organisation > mitosis and meiosis > metaphase to anaphase transition > Anaphase-Promoting Complex/Cyclosome (APC/C)-dependent ubiquitination > APC/C E3 ubiquitin protein ligase complex > platform subcomplex > component APC4
Prasinoderma coloniale, MapMan bin assignment (PLAZA 5.0)

Identifier: 13.3.3.1.1.1.2
Parent bin: Cell cycle organisation > mitosis and meiosis > metaphase to anaphase transition > Anaphase-Promoting Complex/Cyclosome (APC/C)-dependent ubiquitination > APC/C E3 ubiquitin protein ligase complex > platform subcomplex

Genes assigned to this bin (1):
- PRCOL_00000091
